tetrahydrofolate salvage from 5,10-methenyltetrahydrofolate

Organism: Oryza glaberrima
Source: OglaberrimaCyc enzyme list, placed on PMN pathways by enzyme name (computationally predicted pathway/genome database)

Reactions in order:
1. a 5,10-methenyltetrahydrofolate + H2O <=> an N10-formyltetrahydrofolate + H+ (EC 3.5.4.9; METHENYLTHFCYCLOHYDRO-RXN)
   enzyme: methenyltetrahydrofolate cyclohydrolase, encoded by ORGLA09G0041800, ORGLA02G0014500, ORGLA05G0033000
2. an N10-formyltetrahydrofolate + N1-(5-phospho-β-D-ribosyl)glycinamide => a tetrahydrofolate + N2-formyl-N1-(5-phospho-β-D-ribosyl)glycinamide + H+ (EC 2.1.2.2; GART-RXN)
   enzyme: phosphoribosylglycinamide formyltransferase, encoded by ORGLA08G0171600, ORGLA06G0135000, ORGLA05G0082200

Genes (6): ORGLA09G0041800, ORGLA02G0014500, ORGLA05G0033000, ORGLA08G0171600, ORGLA06G0135000, ORGLA05G0082200

Identifier: PWY-6613
Synonyms: folic acid salvage; folate salvage; THF salvage
Pathway class: Folate Biosynthesis
Linked pathways: 5,6,7,8-tetrahydrofolate -> folate polyglutamylation
Evidence in the reference record: experimental

Summary (from the reference record of this pathway):
General Background

Tetrahydrofolate (vitamin B9) and its derivatives, commonly termed folates, are essential cofactors that facilitate the transfer of one-carbon units from donor molecules into important biosynthetic pathways leading to methionine, purine, and pyrimidine biosynthesis. Folates also mediate the interconversion of serine and glycine, play a role in histidine catabolism [PMID 11001804], and in plants are also involved in photorespiration, amino acid metabolism and chloroplastic protein biosynthesis [PMID 11960743] [PMID 12644692].

Folates are abundant in green leaves, and folic acid was initially isolated from a large amount (four tons) of spinach leaves. The name folate is derived from the Latin folium (leaf) [PMID 3067148].

Folates are modified by the addition of glutamate moieties conjugated one to another via a series of γ-glutamyl links to form an oligo-γ-glutamyl tail. The polyglutamylated forms are usually preferred by the enzymes that use folates since the turnover rate of those compounds is markedly increased [PMID 9190084]. In addition, in eukaryotic cells the glutamylated forms of folate facilitate the retention of the vitamin within the cell and its subcellular compartments [PMID 1916088].

tetrahydropteroyl mono-L-glutamate (H4PteGlu1) is merely the parent structure of this large family of coenzymes. Members of the family differ in the oxidation state of the pteridine ring, the character of the one-carbon substituent at the N5 and N10 positions (see folate transformations I), and the number of conjugated glutamate residues (see folate polyglutamylation).

About This Pathway

While plants and many microorganisms can synthesize folate coenzymes by the de novo synthesis pathway (see superpathway of tetrahydrofolate biosynthesis), many of them are also capable of salvaging folate from different varieties, such as the 5,10-methenyl form, or the 5- or 10-formyl forms. This pathway describes the conversion of pre-existing 5,10-methylene-tetrahydrofolate and N10-formyl-tetrahydrofolate to tetrahydrofolate.

As vertebrates are not able to synthesize folate in vivo, they are absolutely dependent on nutritional sources, making folate a vitamin. Food folates exist mainly as the polyglutamylated forms N5-methyl-tetrahydrofolate and N10-formyl-tetrahydrofolate (formyl-H4PteGlun) [PMID 405403]. The polyglutamyl folates are first hydrolyzed to monoglutamate forms by γ-glutamyl hydrolase, and subsequently metabolized into N5-methyl-tetrahydropteroyl mono-L-glutamate. More about that process is found at the pathway glutamate removal from folates.

Insufficient supply of the vitamin in vertebrates leads to anemia in adults, and has been shown to cause neural tube malformation in human embryos [PMID 11744531]. In addition, folate defficiency has been linked to a number of other birth defects, several types of cancer, dementia, affective disorders, Down's syndrom, and serious conditions affecting pregnancy outcome (for a review, see [PMID 11001804]).
